L-lysine degradation via saccharopine pathway in Flagellimonas olearia

Class: Amino-acid degradation. Proteins placed by automatic annotation (unreviewed entries).

Sub-pathway: glutaryl-CoA from L-lysine
Step 6 of 6: dihydrolipoyllysine-residue succinyltransferase (EC 2.3.1.61). Genes: DN53_18290 (A0A444VII0)
  N(6)-[(R)-dihydrolipoyl]-L-lysyl-[protein] + succinyl-CoA = N(6)-[(R)-S(8)-succinyldihydrolipoyl]-L-lysyl-[protein] + CoA [RHEA:15213]
